L-threonine degradation via oxydo-reductase pathway in Deinococcus geothermalis DSM 11300

Class: Amino-acid degradation. Proteins placed by automatic annotation (unreviewed entries).

Sub-pathway: glycine from L-threonine
Step 1 of 2: L-threonine 3-dehydrogenase (EC 1.1.1.103). Genes: tdh (Dgeo_0449, Q1J182)
  L-threonine + NAD(+) = (2S)-2-amino-3-oxobutanoate + NADH + H(+) [RHEA:13161]
